Benzoate degradation - Streptomyces aurantiacus
KEGG pathway sgm00362
Organism: Streptomyces aurantiacus (Prokaryotes > Bacteria > Actinomycetota > Streptomyces)
Genes are placed on KEGG's reference pathway by orthology. The organism may not use every step.
Class: Metabolism > Xenobiotics biodegradation and metabolism

## Reactions
2-Oxo-2,3-dihydrofuran-5-acetate => 3-Oxoadipate. 2-Oxo-2,3-dihydrofuran-5-acetate + H2O <=> 3-Oxoadipate (R02991, EC 3.1.1.24). Catalysed by 3-oxoadipate enol-lactonase: pcaD (GCM10017557_08040); 3-oxoadipate enol-lactonase / 4-carboxymuconolactone decarboxylase: GCM10017557_12080, GCM10017557_14770.
Cyclohexane-1-carboxylate => trans-4-Hydroxycyclohexanecarboxylate. Cyclohexane-1-carboxylate + 2 Reduced ferredoxin + Oxygen + 2 H+ <=> trans-4-Hydroxycyclohexanecarboxylate + 2 Oxidized ferredoxin + H2O (R13327, EC 1.14.15.40). Catalysed by 3-phenylpropionate/trans-cinnamate dioxygenase ferredoxin reductase component: GCM10017557_56730, GCM10017557_60900.
2-Hydroxymuconate semialdehyde => 2-Hydroxy-2,4-pentadienoate. 2-Hydroxy-2,4-pentadienoate + Formate <=> 2-Hydroxymuconate semialdehyde + H2O (R02604, EC 3.7.1.9). Catalysed by 2-hydroxymuconate-semialdehyde hydrolase: GCM10017557_80400.
2-Hydroxy-2,4-pentadienoate => 4-Hydroxy-2-oxopentanoate. 2-Hydroxy-2,4-pentadienoate + H2O <=> 4-Hydroxy-2-oxopentanoate (R02601, EC 4.2.1.80). Catalysed by 2-keto-4-pentenoate hydratase: mhpD (GCM10017557_18230).
4-Hydroxy-2-oxopentanoate => Acetaldehyde + Pyruvate. Acetaldehyde + Pyruvate <=> 4-Hydroxy-2-oxopentanoate (R00750, EC 4.1.3.39). Catalysed by 4-hydroxy 2-oxovalerate aldolase: GCM10017557_18250.
Acetaldehyde <=> Acetyl-CoA. Acetaldehyde + CoA + NAD+ <=> Acetyl-CoA + NADH + H+ (R00228, EC 1.2.1.10). Catalysed by acetaldehyde dehydrogenase: GCM10017557_18240.
2-Hydroxymuconate <=> gamma-Oxalocrotonate (R03966, EC 5.3.2.6). Catalysed by 4-oxalocrotonate tautomerase: GCM10017557_79420.
Benzene-1,2,4-triol => 3-Hydroxy-cis,cis-muconate. Benzene-1,2,4-triol + Oxygen <=> 3-Hydroxy-cis,cis-muconate (R04061, EC 1.13.11.37). Catalysed by hydroxyquinol 1,2-dioxygenase: GCM10017557_34830.
2-Maleylacetate => 3-Oxoadipate. 3-Oxoadipate + NAD+ <=> 2-Maleylacetate + NADH + H+ (R02988, EC 1.3.1.32). Catalysed by maleylacetate reductase: GCM10017557_34840.
3-Oxoadipate => 3-Oxoadipyl-CoA. Succinyl-CoA + 3-Oxoadipate <=> Succinate + 3-Oxoadipyl-CoA (R02990, EC 2.8.3.6). Catalysed by 3-oxoadipate CoA-transferase, alpha subunit: catI (GCM10017557_34890); 3-oxoadipate CoA-transferase, beta subunit: catJ (GCM10017557_34900).
3-Oxoadipyl-CoA => Succinyl-CoA + Acetyl-CoA. Succinyl-CoA + Acetyl-CoA <=> CoA + 3-Oxoadipyl-CoA (R00829, EC 2.3.1.16). Catalysed by acetyl-CoA acyltransferase: GCM10017557_18260, fadA5 (GCM10017557_58220), atoB (GCM10017557_61940).
2-Maleylacetate => 3-Oxoadipate. 3-Oxoadipate + NADP+ <=> 2-Maleylacetate + NADPH + H+ (R02989, EC 1.3.1.32). Catalysed by maleylacetate reductase: GCM10017557_34840.
3,4-Dihydroxybenzoate => 3-Carboxy-cis,cis-muconate. 3,4-Dihydroxybenzoate + Oxygen <=> 3-Carboxy-cis,cis-muconate (R01631, EC 1.13.11.3). Catalysed by protocatechuate 3,4-dioxygenase, alpha subunit: GCM10017557_12060; protocatechuate 3,4-dioxygenase, beta subunit: GCM10017557_12050.
3-Carboxy-cis,cis-muconate => 2-Carboxy-2,5-dihydro-5-oxofuran-2-acetate. 2-Carboxy-2,5-dihydro-5-oxofuran-2-acetate <=> 3-Carboxy-cis,cis-muconate (R03307, EC 5.5.1.2). Catalysed by 3-carboxy-cis,cis-muconate cycloisomerase: GCM10017557_12070.
2-Carboxy-2,5-dihydro-5-oxofuran-2-acetate <=> 2-Oxo-2,3-dihydrofuran-5-acetate. 2-Carboxy-2,5-dihydro-5-oxofuran-2-acetate <=> 2-Oxo-2,3-dihydrofuran-5-acetate + CO2 (R03470, EC 4.1.1.44). Catalysed by 4-carboxymuconolactone decarboxylase: GCM10017557_04220, pcaC (GCM10017557_56400), pcaC (GCM10017557_81980); 3-oxoadipate enol-lactonase / 4-carboxymuconolactone decarboxylase: GCM10017557_12080, GCM10017557_14770.
3,4-Dihydroxybenzoate => 4-Carboxy-2-hydroxymuconate semialdehyde. 3,4-Dihydroxybenzoate + Oxygen <=> 4-Carboxy-2-hydroxymuconate semialdehyde (R01632, EC 1.13.11.8). Catalysed by protocatechuate 4,5-dioxygenase, alpha chain: ligA (GCM10017557_16490); protocatechuate 4,5-dioxygenase, beta chain: pcaH (GCM10017557_16500).
Parapyruvate => Pyruvate. Parapyruvate <=> 2 Pyruvate (R00008, EC 4.1.3.17). Catalysed by 4-hydroxy-4-methyl-2-oxoglutarate aldolase: GCM10017557_09440, GCM10017557_16520, GCM10017557_16700.
4-Hydroxybenzoate <=> 3,4-Dihydroxybenzoate. 4-Hydroxybenzoate + Oxygen + NADPH + H+ <=> 3,4-Dihydroxybenzoate + NADP+ + H2O (R01298, EC 1.14.13.2). Catalysed by p-hydroxybenzoate 3-monooxygenase: GCM10017557_32060, GCM10017557_48650, pobA (GCM10017557_80270).
3-Hydroxypimeloyl-CoA => 3-Oxopimeloyl-CoA. 3-Hydroxypimeloyl-CoA + NAD+ <=> 3-Oxopimeloyl-CoA + NADH + H+ (R05305, EC 1.1.1.35). Catalysed by 3-hydroxyacyl-CoA dehydrogenase / enoyl-CoA hydratase / 3-hydroxybutyryl-CoA epimerase: GCM10017557_11760.
3-Oxopimeloyl-CoA => Glutaryl-CoA. 3-Oxopimeloyl-CoA + CoA <=> Glutaryl-CoA + Acetyl-CoA (R05586, EC 2.3.1.16). Catalysed by acetyl-CoA acyltransferase: GCM10017557_18260, fadA5, atoB.
Glutaryl-CoA => Crotonoyl-CoA. Glutaryl-CoA + Electron-transferring flavoprotein <=> Crotonoyl-CoA + Reduced electron-transferring flavoprotein + CO2 (R02488, EC 1.3.8.6). Catalysed by glutaryl-CoA dehydrogenase: GCM10017557_65200.
Crotonoyl-CoA => (S)-3-Hydroxybutanoyl-CoA. (S)-3-Hydroxybutanoyl-CoA <=> Crotonoyl-CoA + H2O (R03026, EC 4.2.1.17). Catalysed by enoyl-CoA hydratase: GCM10017557_24560; 3-hydroxyacyl-CoA dehydrogenase / enoyl-CoA hydratase / 3-hydroxybutyryl-CoA epimerase: GCM10017557_11760.
(S)-3-Hydroxybutanoyl-CoA => Acetoacetyl-CoA. (S)-3-Hydroxybutanoyl-CoA + NADP+ <=> Acetoacetyl-CoA + NADPH + H+ (R01976, EC 1.1.1.157). Catalysed by 3-hydroxybutyryl-CoA dehydrogenase: GCM10017557_14260, GCM10017557_25350, GCM10017557_42520, GCM10017557_67310.
Acetoacetyl-CoA => Acetyl-CoA. 2 Acetyl-CoA <=> CoA + Acetoacetyl-CoA (R00238, EC 2.3.1.16, 2.3.1.9). Catalysed by acetyl-CoA C-acetyltransferase: fadA5, atoB, GCM10017557_11770, GCM10017557_25210, GCM10017557_32010, atoB (GCM10017557_76150); acetyl-CoA acyltransferase: GCM10017557_18260, fadA5, atoB.
3-Hydroxybenzoate => 2,5-Dihydroxybenzoate. 3-Hydroxybenzoate + Oxygen + NADH + H+ <=> 2,5-Dihydroxybenzoate + NAD+ + H2O (R02589, EC 1.14.13.24). Catalysed by 3-hydroxybenzoate 6-monooxygenase: GCM10017557_24310.
2-Pyrone-4,6-dicarboxylate => (1E)-4-Oxobut-1-ene-1,2,4-tricarboxylate. 2-Pyrone-4,6-dicarboxylate + H2O <=> (1E)-4-Oxobut-1-ene-1,2,4-tricarboxylate (R04277, EC 3.1.1.57). Catalysed by 2-pyrone-4,6-dicarboxylate lactonase: GCM10017557_04190, GCM10017557_43730.
(1E)-4-Oxobut-1-ene-1,2,4-tricarboxylate => 4-Carboxy-4-hydroxy-2-oxoadipate. 4-Carboxy-4-hydroxy-2-oxoadipate <=> (1E)-4-Oxobut-1-ene-1,2,4-tricarboxylate + H2O (R04478, EC 4.2.1.83). Catalysed by 4-oxalmesaconate hydratase: fldW (GCM10017557_43740), fldW (GCM10017557_73350); 4-oxalomesaconate hydratase: GCM10017557_09450.
4-Carboxy-4-hydroxy-2-oxoadipate <=> Oxaloacetate + Pyruvate (R00350, EC 4.1.3.17). Catalysed by 4-hydroxy-4-methyl-2-oxoglutarate aldolase: GCM10017557_09440, GCM10017557_16520, GCM10017557_16700.
(1E)-4-Oxobut-1-ene-1,2,4-tricarboxylate <=> (1E,3E)-4-Hydroxybuta-1,3-diene-1,2,4-tricarboxylate (R07839, EC 5.3.2.8). Catalysed by 4-oxalomesaconate tautomerase: fldA (GCM10017557_09430).

## Compounds on the reference map, across all species
Pyruvate; Acetyl-CoA; Oxaloacetate; Acetaldehyde; Catechol; Succinyl-CoA; Phenol; 4-Hydroxybenzoate; Benzoate; 2,3-Dihydroxybenzoate; 3,4-Dihydroxybenzoate; Acetoacetyl-CoA; Benzoyl-CoA; Glutaryl-CoA; Hydroquinone; 3-Hydroxybenzoate; 2-Hydroxy-2,4-pentadienoate; 2,5-Dihydroxybenzoate; 2-Hydroxymuconate semialdehyde; 3-Oxoadipate; Crotonoyl-CoA; Pimeloyl-CoA; (S)-3-Hydroxybutanoyl-CoA; 3-Carboxy-cis,cis-muconate; 2-Carboxy-2,5-dihydro-5-oxofuran-2-acetate; Benzene; Resorcinol; 2-Maleylacetate; 3-Oxoadipyl-CoA; Glutaconyl-1-CoA; cis,cis-Muconate; 2-Hydroxymuconate; 4-Methoxybenzoate; Benzene-1,2,4-triol; 4-Hydroxybenzoyl-CoA; gamma-Oxalocrotonate; 2-Oxo-2,3-dihydrofuran-5-acetate; 4-Hydroxy-2-oxopentanoate; 2-Pyrone-4,6-dicarboxylate; 3-Hydroxy-cis,cis-muconate; 4-Oxocyclohexanecarboxylate; cis-1,2-Dihydrobenzene-1,2-diol; 4-Carboxy-4-hydroxy-2-oxoadipate; (1E,3E)-4-Hydroxybuta-1,3-diene-1,2,4-tricarboxylate; trans-4-Hydroxycyclohexanecarboxylate; (1E)-4-Oxobut-1-ene-1,2,4-tricarboxylate; 3-Carboxy-2-hydroxymuconate semialdehyde; 4-Carboxy-2-hydroxymuconate semialdehyde; 3-Carboxy-2,5-dihydro-5-oxofuran-2-acetate; 2-Hydroxy-2-hydropyrone-4,6-dicarboxylate; Parapyruvate; 4-Methylene-2-oxoglutarate; (1R,6S)-1,6-Dihydroxycyclohexa-2,4-diene-1-carboxylate; Cyclohexa-1,5-diene-1-carbonyl-CoA; 2-Aminobenzenesulfonate; 3-Sulfocatechol; 3-Hydroxypimeloyl-CoA; 3-Oxopimeloyl-CoA; 6-Carboxyhex-2-enoyl-CoA; 6-Hydroxycyclohex-1-ene-1-carbonyl-CoA; Cyclohexa-2,5-diene-1-carbonyl-CoA; Cyclohexa-1,4-diene-1-carbonyl-CoA; Cyclohex-1-ene-1-carbonyl-CoA; 2-Hydroxycyclohexane-1-carbonyl-CoA; 2-Oxocyclohexane-1-carbonyl-CoA; 6-Oxocyclohex-1-ene-1-carbonyl-CoA; Cyclohexane-1-carboxylate; Cyclohexane-1-carbonyl-CoA; 5-Carboxy-2-pentenoyl-CoA; (S)-5-Oxo-2,5-dihydrofuran-2-acetate; 3,4-Didehydroadipyl-CoA; 3,4-Didehydroadipyl-CoA semialdehyde; 2,3-Epoxy-2,3-dihydrobenzoyl-CoA; 2,6-Dihydroxybenzoate; cis-4-Hydroxycyclohexane-1-carboxylate; 4-Oxocyclohex-2-ene-1-carboxylate; 4-Oxocyclohex-2,5-dienecarboxylate

## Related pathways
Glycolysis / Gluconeogenesis; Citrate cycle (TCA cycle); Tyrosine metabolism; Phenylalanine metabolism; Chlorocyclohexane and chlorobenzene degradation; Aminobenzoate degradation; Folate biosynthesis
